Kaladp0050s0232 targets
Kalanchoe laxiflora, PlantRegMap

Method: promoter scan with the factor's binding motif, no further support

Genes with the motif in their promoter (286):
Kaladp0001s0066 Kaladp0001s0155 Kaladp0001s0182 Kaladp0001s0207 Kaladp0003s0040 Kaladp0003s0041 Kaladp0005s0005 Kaladp0005s0070 Kaladp0007s0035 Kaladp0008s0295 Kaladp0008s0407 Kaladp0008s0714 Kaladp0008s0785 Kaladp0008s0878 Kaladp0009s0012 Kaladp0009s0066 Kaladp0009s0072 Kaladp0010s0084 Kaladp0011s0035 Kaladp0011s0058 Kaladp0011s0086 Kaladp0011s0101 Kaladp0011s0215 Kaladp0011s0245 Kaladp0011s0569
Kaladp0011s0683 Kaladp0011s0787 Kaladp0011s0801 Kaladp0011s0919 Kaladp0011s1200 Kaladp0011s1320 Kaladp0015s0125 Kaladp0016s0090 Kaladp0016s0153 Kaladp0016s0202 Kaladp0016s0206 Kaladp0016s0236 Kaladp0016s0238 Kaladp0016s0257 Kaladp0016s0289 Kaladp0018s0019 Kaladp0018s0022 Kaladp0018s0080 Kaladp0018s0083 Kaladp0018s0222 Kaladp0018s0256 Kaladp0018s0299 Kaladp0020s0120 Kaladp0020s0160 Kaladp0021s0021
Kaladp0022s0187 Kaladp0024s0240 Kaladp0024s0493 Kaladp0024s0530 Kaladp0024s0690 Kaladp0024s0718 Kaladp0024s0747 Kaladp0024s0765 Kaladp0024s0768 Kaladp0024s0819 Kaladp0024s0954 Kaladp0026s0038 Kaladp0026s0048 Kaladp0027s0085 Kaladp0027s0086 Kaladp0028s0055 Kaladp0029s0033 Kaladp0029s0083 Kaladp0029s0093 Kaladp0030s0050 Kaladp0031s0089 Kaladp0031s0104 Kaladp0032s0142 Kaladp0032s0233 Kaladp0033s0014
Kaladp0033s0032 Kaladp0033s0057 Kaladp0034s0018 Kaladp0036s0279 Kaladp0036s0294 Kaladp0037s0133 Kaladp0037s0182 Kaladp0037s0205 Kaladp0037s0208 Kaladp0037s0248 Kaladp0037s0279 Kaladp0037s0336 Kaladp0037s0432 Kaladp0037s0453 Kaladp0038s0032 Kaladp0038s0063 Kaladp0038s0074 Kaladp0038s0109 Kaladp0038s0131 Kaladp0039s0010 Kaladp0039s0030 Kaladp0039s0042 Kaladp0039s0080 Kaladp0039s0109 Kaladp0039s0364
Kaladp0039s0372 Kaladp0039s0767 Kaladp0040s0081 Kaladp0040s0587 Kaladp0040s0625 Kaladp0041s0026 Kaladp0042s0030 Kaladp0042s0079 Kaladp0042s0080 Kaladp0042s0094 Kaladp0042s0186 Kaladp0044s0043 Kaladp0045s0025 Kaladp0045s0030 Kaladp0045s0130 Kaladp0045s0190 Kaladp0045s0206 Kaladp0045s0429 Kaladp0046s0271 Kaladp0046s0331 Kaladp0047s0036 Kaladp0047s0037 Kaladp0047s0044 Kaladp0047s0167 Kaladp0047s0168
Kaladp0047s0257 Kaladp0048s0086 Kaladp0048s0098 Kaladp0048s0167 Kaladp0048s0168 Kaladp0048s0269 Kaladp0048s0364 Kaladp0048s0416 Kaladp0048s0655 Kaladp0048s0861 Kaladp0048s0971 Kaladp0050s0038 Kaladp0050s0120 Kaladp0053s0016 Kaladp0053s0028 Kaladp0053s0073 Kaladp0053s0298 Kaladp0053s0442 Kaladp0055s0243 Kaladp0055s0291 Kaladp0055s0350 Kaladp0055s0376 Kaladp0055s0399 Kaladp0055s0515 Kaladp0055s0553
Kaladp0056s0121 Kaladp0057s0144 Kaladp0058s0318 Kaladp0058s0334 Kaladp0058s0361 Kaladp0058s0467 Kaladp0058s0484 Kaladp0058s0530 Kaladp0059s0167 Kaladp0059s0354 Kaladp0060s0014 Kaladp0060s0034 Kaladp0060s0088 Kaladp0060s0132 Kaladp0060s0133 Kaladp0060s0169 Kaladp0060s0461 Kaladp0061s0058 Kaladp0061s0098 Kaladp0061s0099 Kaladp0062s0004 Kaladp0062s0042 Kaladp0062s0112 Kaladp0065s0055 Kaladp0066s0115
Kaladp0067s0063 Kaladp0068s0024 Kaladp0068s0090 Kaladp0068s0127 Kaladp0068s0180 Kaladp0069s0104 Kaladp0071s0280 Kaladp0071s0369 Kaladp0071s0408 Kaladp0071s0443 Kaladp0071s0445 Kaladp0072s0085 Kaladp0073s0043 Kaladp0073s0141 Kaladp0075s0003 Kaladp0075s0005 Kaladp0076s0146 Kaladp0076s0221 Kaladp0076s0230 Kaladp0080s0009 Kaladp0080s0010 Kaladp0080s0104 Kaladp0080s0119 Kaladp0081s0051 Kaladp0081s0052
Kaladp0081s0294 Kaladp0081s0337 Kaladp0082s0067 Kaladp0082s0096 Kaladp0082s0132 Kaladp0082s0162 Kaladp0083s0020 Kaladp0083s0026 Kaladp0083s0027 Kaladp0083s0034 Kaladp0085s0018 Kaladp0085s0026 Kaladp0085s0035 Kaladp0086s0060 Kaladp0087s0184 Kaladp0091s0146 Kaladp0091s0147 Kaladp0091s0165 Kaladp0092s0220 Kaladp0092s0221 Kaladp0093s0023 Kaladp0093s0165 Kaladp0094s0060 Kaladp0094s0061 Kaladp0094s0086
Kaladp0094s0096 Kaladp0094s0101 Kaladp0095s0022 Kaladp0095s0063 Kaladp0095s0106 Kaladp0095s0149 Kaladp0095s0288 Kaladp0095s0531 Kaladp0095s0572 Kaladp0095s0619 Kaladp0096s0053 Kaladp0096s0087 Kaladp0096s0121 Kaladp0098s0033 Kaladp0098s0190 Kaladp0098s0247 Kaladp0101s0273 Kaladp0102s0009 Kaladp0108s0013 Kaladp0131s0042 Kaladp0168s0017 Kaladp0168s0018 Kaladp0175s0001 Kaladp0185s0001 Kaladp0192s0047
Kaladp0208s0011 Kaladp0272s0002 Kaladp0395s0001 Kaladp0395s0002 Kaladp0423s0012 Kaladp0442s0014 Kaladp0442s0022 Kaladp0496s0012 Kaladp0515s0008 Kaladp0515s0037 Kaladp0520s0012 Kaladp0534s0001 Kaladp0550s0024 Kaladp0561s0008 Kaladp0592s0001 Kaladp0610s0003 Kaladp0630s0007 Kaladp0674s0131 Kaladp0701s0002 Kaladp0747s0011 Kaladp0760s0002 Kaladp0769s0002 Kaladp0824s0030 Kaladp0840s0029 Kaladp0840s0031
Kaladp0867s0049 Kaladp0912s0011 Kaladp0921s0001 Kaladp0978s0002 Kaladp1006s0015 Kaladp1008s0003 Kaladp1038s0005 Kaladp1128s0003 Kaladp1129s0015 Kaladp1129s0033 Kaladp1221s0041
